Organism: Thiorhodovibrio frisius. Proteins placed by automatic annotation (unreviewed entries).

Sub-pathway: acetyl-CoA from acetate
Step 1 of 2: acetate kinase (EC 2.7.2.1). Genes: ackA (Thi970DRAFT_04727, H8Z894)
  acetate + ATP = acetyl phosphate + ADP [RHEA:11352]
Step 2 of 2: phosphate acetyltransferase (EC 2.3.1.8). Genes: Thi970DRAFT_04728 (H8Z895)
  acetyl-CoA + phosphate = acetyl phosphate + CoA [RHEA:19521]

Pathway: acetyl-CoA biosynthesis (metabolic intermediate biosynthesis) in Thiorhodovibrio frisius.
